Organism: Nesterenkonia alkaliphila. Proteins placed by automatic annotation (unreviewed entries).

Sub-pathway: chorismate from D-erythrose 4-phosphate and phosphoenolpyruvate
Step 1 of 7: 3-deoxy-7-phosphoheptulonate synthase (EC 2.5.1.54). Genes: GNZ21_03500 (A0A7K1UG43)
  D-erythrose 4-phosphate + phosphoenolpyruvate + H2O = 7-phospho-2-dehydro-3-deoxy-D-arabino-heptonate + phosphate [RHEA:14717]
Step 2 of 7: 3-dehydroquinate synthase (EC 4.2.3.4). Genes: aroB (GNZ21_12120, A0A7K1UKS4)
  7-phospho-2-dehydro-3-deoxy-D-arabino-heptonate = 3-dehydroquinate + phosphate [RHEA:21968]
Step 3 of 7: 3-dehydroquinate dehydratase (EC 4.2.1.10). Genes: aroQ (GNZ21_06615, A0A7K1UHV3)
  3-dehydroquinate = 3-dehydroshikimate + H2O [RHEA:21096]
Step 5 of 7: shikimate kinase (EC 2.7.1.71). Genes: aroK (GNZ21_12125, A0A7K1UKV0)
  shikimate + ATP = 3-phosphoshikimate + ADP + H(+) [RHEA:13121]
Step 6 of 7: 3-phosphoshikimate 1-carboxyvinyltransferase (EC 2.5.1.19). Genes: aroA (GNZ21_07240, A0A7K1UIE7)
  3-phosphoshikimate + phosphoenolpyruvate = 5-O-(1-carboxyvinyl)-3-phosphoshikimate + phosphate [RHEA:21256]
Step 7 of 7: chorismate synthase (EC 4.2.3.5). Genes: aroC (GNZ21_12130, A0A7K1UKU3)
  5-O-(1-carboxyvinyl)-3-phosphoshikimate = chorismate + phosphate [RHEA:21020]

Pathway: chorismate biosynthesis (metabolic intermediate biosynthesis) in Nesterenkonia alkaliphila.
